L-histidine biosynthesis in Chryseobacterium nematophagum

Class: Amino-acid biosynthesis. Proteins placed by automatic annotation (unreviewed entries).

Sub-pathway: L-histidine from 5-phospho-alpha-D-ribose 1-diphosphate
Step 1 of 9: ATP phosphoribosyltransferase (EC 2.4.2.17). Genes: hisG (D1632_10925, A0A3M7LDH6)
  1-(5-phospho-beta-D-ribosyl)-ATP + diphosphate = 5-phospho-alpha-D-ribose 1-diphosphate + ATP [RHEA:18473]
Step 3 of 9: phosphoribosyl-AMP cyclohydrolase (EC 3.5.4.19); phosphoribosyl-ATP diphosphatase (EC 3.6.1.31). Genes: hisI (D1632_10960, A0A3M7LBF5)
  1-(5-phospho-beta-D-ribosyl)-5'-AMP + H2O = 1-(5-phospho-beta-D-ribosyl)-5-[(5-phospho-beta-D-ribosylamino)methylideneamino]imidazole-4-carboxamide [RHEA:20049]
  1-(5-phospho-beta-D-ribosyl)-ATP + H2O = 1-(5-phospho-beta-D-ribosyl)-5'-AMP + diphosphate + H(+) [RHEA:22828]
Step 4 of 9: 1-(5-phosphoribosyl)-5-[(5-phosphoribosylamino)methylideneamino]imidazole-4-carboxamide isomerase (EC 5.3.1.16). Genes: hisA (D1632_10950, A0A3M7LCZ7)
  1-(5-phospho-beta-D-ribosyl)-5-[(5-phospho-beta-D-ribosylamino)methylideneamino]imidazole-4-carboxamide = 5-[(5-phospho-1-deoxy-D-ribulos-1-ylimino)methylamino]-1-(5-phospho-beta-D-ribosyl)imidazole-4-carboxamide [RHEA:15469]
Step 5 of 9: imidazole glycerol-phosphate synthase (EC 4.3.2.10). Genes: hisF (D1632_10955, A0A3M7LDM7)
  5-[(5-phospho-1-deoxy-D-ribulos-1-ylimino)methylamino]-1-(5-phospho-beta-D-ribosyl)imidazole-4-carboxamide + L-glutamine = D-erythro-1-(imidazol-4-yl)glycerol 3-phosphate + 5-amino-1-(5-phospho-beta-D-ribosyl)imidazole-4-carboxamide + L-glutamate + H(+) [RHEA:24793]
Step 5 of 9: imidazole glycerol-phosphate synthase (EC 4.3.2.10); glutaminase (EC 3.5.1.2). Genes: hisH (D1632_10945, A0A3M7LBF8)
  5-[(5-phospho-1-deoxy-D-ribulos-1-ylimino)methylamino]-1-(5-phospho-beta-D-ribosyl)imidazole-4-carboxamide + L-glutamine = D-erythro-1-(imidazol-4-yl)glycerol 3-phosphate + 5-amino-1-(5-phospho-beta-D-ribosyl)imidazole-4-carboxamide + L-glutamate + H(+) [RHEA:24793]
  L-glutamine + H2O = L-glutamate + NH4(+) [RHEA:15889]
Step 6 of 9: imidazoleglycerol-phosphate dehydratase (EC 4.2.1.19); histidinol-phosphatase (EC 3.1.3.15). Genes: hisB (D1632_10940, A0A3M7LC35)
  D-erythro-1-(imidazol-4-yl)glycerol 3-phosphate = 3-(imidazol-4-yl)-2-oxopropyl phosphate + H2O [RHEA:11040]
  L-histidinol phosphate + H2O = L-histidinol + phosphate [RHEA:14465]
Step 7 of 9: histidinol-phosphate transaminase (EC 2.6.1.9). Genes: hisC (D1632_10935, A0A3M7LF03)
  L-histidinol phosphate + 2-oxoglutarate = 3-(imidazol-4-yl)-2-oxopropyl phosphate + L-glutamate [RHEA:23744]
Step 9 of 9: histidinol dehydrogenase (EC 1.1.1.23). Genes: hisD (D1632_10930, A0A3M7LDD3)
  L-histidinol + 2 NAD(+) + H2O = L-histidine + 2 NADH + 3 H(+) [RHEA:20641]
